# Cell cycle organisation > DNA replication > elongation > DNA polymerase alpha complex > primase component POLA3

Organism: Eucalyptus grandis
Source: MapMan bin assignment (PLAZA 5.0)

Genes assigned to this bin (1):
- LOC104415662 (probable DNA primase large subunit)

Identifier: 13.2.3.1.3
Parent bin: Cell cycle organisation > DNA replication > elongation > DNA polymerase alpha complex
